# Glycosaminoglycan biosynthesis - heparan sulfate / heparin - Condylostylus longicornis
KEGG pathway clon00534
Organism: Condylostylus longicornis (Eukaryotes > Animals > Insects > Diptera)
Projected from a reference pathway through KEGG orthologs, so not all of it need apply to this organism.
Class: Metabolism > Glycan biosynthesis and metabolism

Glycosaminoglycan biosynthesis, linkage tetrasaccharide (module M00057, complete in this genome)
Step 1: [Protein]-L-serine => (Xyl)1 (Ser)1. UDP-D-xylose + [Protein]-L-serine <=> UDP + G00154 (R05925, EC 2.4.2.26). Catalysed by protein xylosyltransferase: oxt (129606720).
Step 2: (Xyl)1 (Ser)1 => (Gal)1 (Xyl)1 (Ser)1. UDP-D-galactose + G00154 <=> UDP + G00155 (R05926, EC 2.4.1.133). Catalysed by xylosylprotein 4-beta-galactosyltransferase: beta4GalT7 (129614128).
Step 3: (Gal)1 (Xyl)1 (Ser)1 => (Gal)2 (Xyl)1 (Ser)1. UDP-D-galactose + G00155 <=> UDP + G00156 (R05927, EC 2.4.1.134). Catalysed by galactosylxylosylprotein 3-beta-galactosyltransferase: beta3GalTII (129618606).
Step 4: (Gal)2 (Xyl)1 (Ser)1 => (Gal)2 (GlcA)1 (Xyl)1 (Ser)1. UDP-D-glucuronate + G00156 <=> UDP + G00157 (R05928, EC 2.4.1.135). Catalysed by galactosylgalactosylxylosylprotein 3-beta-glucuronosyltransferase 3: GlcAT-I (129611387).

Glycosaminoglycan biosynthesis, heparan sulfate backbone (module M00059, complete in this genome)
Step 1: (Gal)2 (GlcA)1 (Xyl)1 (Ser)1 => (Gal)2 (GlcA)1 (GlcNAc)1 (Xyl)1 (Ser)1. UDP-N-acetyl-D-glucosamine + G00157 <=> UDP + G00162 (R05930, EC 2.4.1.223). Catalysed by alpha-1,4-N-acetylglucosaminyltransferase EXTL3: botv (129614279).
Step 2: (Gal)2 (GlcA)1 (GlcNAc)1 (Xyl)1 (Ser)1 => (Gal)2 (GlcA)2 (GlcNAc)1 (Xyl)1 (Ser)1. UDP-D-glucuronate + G00162 <=> UDP + G00163 (R05935, EC 2.4.1.225). Catalysed by glucuronyl/N-acetylglucosaminyl transferase EXT1: ttv (129608535); glucuronyl/N-acetylglucosaminyl transferase EXT2: sotv (129605324).
Step 3: (Gal)2 (GlcA)2 (GlcNAc)1 (Xyl)1 (Ser)1 => (Gal)2 (GlcA)2 (GlcNAc)2 (Xyl)1 (Ser)1. UDP-N-acetyl-D-glucosamine + G00163 <=> UDP + G00164 (R05936, EC 2.4.1.224). Catalysed by alpha-1,4-N-acetylglucosaminyltransferase EXTL3: botv.

Further reactions
  G00164 + UDP-D-glucuronate <=> G00165 + UDP (R10138, EC 2.4.1.225). Catalysed by glucuronyl/N-acetylglucosaminyl transferase EXT1: ttv; glucuronyl/N-acetylglucosaminyl transferase EXT2: sotv.
  G00165 + UDP-N-acetyl-D-glucosamine <=> G13062 + UDP (R10139, EC 2.4.1.224). Catalysed by glucuronyl/N-acetylglucosaminyl transferase EXT1: ttv; glucuronyl/N-acetylglucosaminyl transferase EXT2: sotv.

Other genes on the map
  sfl (129612831): bifunctional heparan sulfate N-deacetylase/N-sulfotransferase [K02577; EC 3.5.1.-, 2.8.2.8]
  Hsepi (129607435): D-glucuronyl C5-epimerase B [K01793; EC 5.1.3.17]
  Hs2st (129615936): heparin sulfate O-sulfotransferase isoform X1 [K02513; EC 2.8.2.-]
  Hs6st (129609697): heparan-sulfate 6-O-sulfotransferase 2 isoform X1 [K02514; EC 2.8.2.-]
  Hs3st-B (129613301): heparan sulfate glucosamine 3-O-sulfotransferase 3B1 [K07809; EC 2.8.2.30]
  Hs3st-A (129607393): heparan sulfate glucosamine 3-O-sulfotransferase 5 [K08104; EC 2.8.2.23]

Modules complete in this genome
  Glycosaminoglycan biosynthesis, linkage tetrasaccharide (M00057)
  Glycosaminoglycan biosynthesis, heparan sulfate backbone (M00059)
